Rpl8
Organism: Mus musculus (translated from human by orthology)
Identifier: P62918
Protein name: Large ribosomal subunit protein uL2

Regulation collected from pathway and interaction resources:
E2f1 (Transcription factor E2F1) activates Rpl8 [ACSN, SPIKE; PMID 15897325, 18319725]
Fgfr3 acts on Rpl8 [HPRD, PhosphoPoint, SPIKE; PMID 16169070]
Map3k14 (Mitogen-activated protein kinase kinase kinase 14) acts on Rpl8 [NetPath, PhosphoPoint, SPIKE, Wang; PMID 14743216]
Signalling regulators without a cited paper, each acts on Rpl8: Aurkb [PhosphoSite, iPTMnet]
Signalling regulators without a cited paper, each activates Rpl8: Eif5b, Eif6 [Wang]
Phosphorylation at Ser130 by Aurkb [PhosphoSite]
Binding partners, no direction known: Arih2 [HPRD, SPIKE; PMID 16169070]; Arl15 [HPRD, SPIKE; PMID 16169070]; Dusp23 [HPRD, SPIKE; PMID 16169070]; Mindy3 [HPRD, SPIKE; PMID 16169070]; Nudt3 [HPRD, SPIKE; PMID 16169070]; Riox1 [DIP, HINT; PMID 24814345, 26327385, 33961781]; Rpl11 [HINT, Wang; PMID 33961781, 35271311]; Rpl23a [HINT, Wang; PMID 23636399, 25901680, 25957688, 27665925, 29143818, 31080011, 31160784, 32268098, 32601485, 32669547, 32680882, 32687489, 33009412, 33961781, 35674491, 36259929, 36909531, 37410842, 37491604, 37992713, 38227611, 38383785, 38383789]; Rpl34 [HINT, Wang; PMID 23636399, 25901680, 25957688, 27665925, 29143818, 31080011, 31160784, 32268098, 32669547, 32680882, 33009412, 35674491, 37410842, 37491604, 37992713, 38227611, 38383785]; Rpl4 [HINT, Wang; PMID 33961781, 35271311]; Rpl7a [HINT, Wang; PMID 23636399, 25901680, 25957688, 27665925, 29143818, 31080011, 31160784, 32268098, 32601485, 32669547, 32680882, 32687489, 33009412, 33479117, 33961781, 35674491, 36259929, 36909531, 37410842, 37491604, 37992713, 38227611, 38383785, 38383789]; Rps3a [HINT, Wang; PMID 25901680, 31080011, 31160784, 32268098, 32680882, 33009412, 33961781, 36259929, 37992713, 38227611]; St3gal3 [HPRD, SPIKE; PMID 16169070]